# Secondary Metabolites: Valine and L-Leucine Biosynthesis from Pyruvate (SMP0456996)

Organism: Grimontia hollisae CIP 101886
Category: Metabolite Pathway / Metabolic
Propagated by homology from SMP0000994

## Description
The biosynthesis of Valine and L-leucine from pyruvic acid starts with pyruvic acid interacting with a hydrogen ion through a acetolactate synthase / acetohydroxybutanoate synthase resulting in a release of a carbon dioxide, a (S)-2-acetolactate. The latter compound then interacts with a hydrogen ion through a NADPH-driven acetohydroxy acid isomeroreductase resulting in the release of a NADP, a (R) 2,3-dihydroxy-3-methylvalerate. The latter compound is then dehydrated by a dihydroxy acid dehydratase resulting in the release of a water molecule an 3-methyl-2-oxovaleric acid. The 3-methyl-2-oxovaleric acid can produce an L-valine by interacting with a L-glutamic acid through a Valine Transaminase resulting in the release of a Oxoglutaric acid and a L-valine. The 3-methyl-2-oxovaleric acid then interacts with an acetyl-CoA and a water molecule through a 2-isopropylmalate synthase resulting in the release of a hydrogen ion, a Coenzyme A and a 2-Isopropylmalic acid. The isopropylimalic acid is then hydrated by interacting with a isopropylmalate isomerase resulting in a 3-isopropylmalate. This compound then interacts with an NAD driven 3-isopropylmalate dehydrogenase resulting in a NADH, a hydrogen ion and a 2-isopropyl-3-oxosuccinate. The latter compound then interacts with hydrogen ion spontaneously resulting in a carbon dioxide and a ketoleucine. The ketoleucine then interacts with a L-glutamic acid through a branched-chain amino-acid aminotransferase resulting in the oxoglutaric acid and L-leucine.

## Reactions among these elements
1. 2 Pyruvic acid => (S)-2-Acetolactate + Carbon dioxide; enzyme: acetolactate synthase
2. 3-Isopropylmalate + NAD => NADH + Hydrogen Ion + 2-Isopropyl-3-oxosuccinate; enzyme: 3-isopropylmalate dehydrogenase
3. 2-Isopropyl-3-oxosuccinate + Hydrogen Ion => Carbon dioxide + Ketoleucine
4. NAD + Coenzyme A + Pyruvic acid => Acetyl-CoA + Carbon dioxide + NADH

## Proteins
Phospholipase; Phosphogluconate dehydratase; Branched-chain-amino-acid aminotransferase; 3-isopropylmalate dehydratase small subunit; Pyruvate dehydrogenase; 3-isopropylmalate dehydrogenase; Isocitrate dehydrogenase [NADP]

## Genes in the diagram
VHA_000073, VHA_002022, VHA_001208, edd, VHA_003305, ilvE, VHA_002693, leuD

## Compounds and other labels in the diagram
(R) 2,3-Dihydroxy-3-methylvalerate; (S)-2-Acetolactate; 2-Isopropyl-3-oxosuccinate; 2-Isopropylmalic acid; 3-Hydroxy-3-methyl-2-oxobutanoic acid; 3-Isopropylmalate; 3-isopropylmalate dehydratase small subunit ; 3-isopropylmalate dehydrogenase ; 3-Methyl-2-oxovaleric acid; Acetyl-CoA; Carbon dioxide; Coenzyme A; Hydrogen Ion; Isopropylmaleate; Ketoleucine; L-Glutamic acid; L-Leucine; L-Valine; NAD; NADH; NADP; NADPH; Oxoglutaric acid; Protein; Pyruvic acid; Water